Target: Hao2
Organism: Mus musculus (translated from human by orthology)
Identifier: Q9NYQ2
Protein name: 2-Hydroxyacid oxidase 2

Regulation collected from pathway and interaction resources:
1. Ar (Androgen receptor) regulates transcription of Hao2 [HTRIdb; PMID 20610535]